Protein homeostasis > ubiquitin-proteasome system > ubiquitin-fold protein conjugation > Cullin-based ubiquitylation complexes > SKP1-CUL1-FBX (SCF) E3 ubiquitin ligase complexes > scaffold component CUL1/CUL2
Lupinus albus, MapMan bin assignment (PLAZA 5.0)

Identifier: 19.2.2.8.1.1
Parent bin: Protein homeostasis > ubiquitin-proteasome system > ubiquitin-fold protein conjugation > Cullin-based ubiquitylation complexes > SKP1-CUL1-FBX (SCF) E3 ubiquitin ligase complexes

Genes assigned to this bin (5):
- Lalb_Chr21g0306781
- Lalb_Chr12g0196521
- Lalb_Chr13g0303721
- Lalb_Chr20g0114481
- Lalb_Chr07g0177651
